One subsystem of AGORA2 Serratia fonticola GS2, a genome-scale metabolic model of Serratia fonticola GS2, version 2.01: 12 reactions and 16 genes.

reaction | equation | compartment | EC | gene rule | PMID
3,4-dihydroxyphenylacetate 2,3-dioxygenase | (3,4-dihydroxyphenyl)acetate + O2 => 5-Carboxymethyl-2-hydroxymuconate semialdehyde + H+ | cytosol | 1.13.11.15 | Serratia_fonticola_GS2__.RAST.CDS.1390 | -
4 carboxy 2 hydroxymuconate 6 semialdehyde dehydrogenase | 5-Carboxymethyl-2-hydroxymuconate semialdehyde + H2O + NAD+ => 5-Carboxymethyl-2-hydroxymuconate + 2 H+ + NADH | cytosol | 1.1.1.312 | Serratia_fonticola_GS2__.RAST.CDS.1389 | -
5 carboxymethyl 2 hydroxymuconate delta isomerase | 5-Carboxymethyl-2-hydroxymuconate <=> 5-Carboxy-2-oxohept-3-enedioate | cytosol | 5.3.3.10 | Serratia_fonticola_GS2__.RAST.CDS.1391 | -
5 carboxy 2 oxohept 3 enedioate decarboxylation | 5-Carboxy-2-oxohept-3-enedioate + H+ => 2-Hydroxyhepta-2-4-dienedioate + CO2 | cytosol | 4.1.1.68 | Serratia_fonticola_GS2__.RAST.CDS.1388 or Serratia_fonticola_GS2__.RAST.CDS.1387 | -
2-hydroxyhepta-2,4-diene-1,7-dioate isomerase | 2-Hydroxyhepta-2-4-dienedioate <=> 2-Oxohept-3-ene-1,7-dioate | cytosol | 4.1.1.68 | Serratia_fonticola_GS2__.RAST.CDS.1388 or Serratia_fonticola_GS2__.RAST.CDS.1387 | -
2-oxo-hept-3-ene-1,7-dioate hydratase | 2-Oxohept-3-ene-1,7-dioate + H2O => 2,4-Dihydroxyhept-2-enedioate | cytosol | 4.2.1.- | Serratia_fonticola_GS2__.RAST.CDS.1392 | -
2,4-dihydroxyhept-2-ene-1,7-dioic acid aldolase | 2,4-Dihydroxyhept-2-enedioate => Pyruvate + Succinic semialdehyde | cytosol | 4.1.2.52 | Serratia_fonticola_GS2__.RAST.CDS.1393 | -
prephenate dehydrogenase | NAD+ + Prephenate => 3-(4-hydroxyphenyl)pyruvate + CO2 + NADH | cytosol | 1.3.1.12 | Serratia_fonticola_GS2__.RAST.CDS.1801 | -
Tyrosine Transaminase | 2-Oxoglutarate + L-tyrosine <=> 3-(4-hydroxyphenyl)pyruvate + L-glutamate | cytosol | 2.6.1.1, 2.6.1.5, 2.6.1.57, 2.6.1.9 | (Serratia_fonticola_GS2__.RAST.CDS.2757 or Serratia_fonticola_GS2__.RAST.CDS.2418 or Serratia_fonticola_GS2__.RAST.CDS.4582) or (Serratia_fonticola_GS2__.RAST.CDS.153 or Serratia_fonticola_GS2__.RAST.CDS.5799) or (unknown gene and Serratia_fonticola_GS2__.RAST.CDS.2637) | -
PrephenateNADP+ oxidoreductase(decarboxylating) | NADP+ + Prephenate => 3-(4-hydroxyphenyl)pyruvate + CO2 + NADPH | cytosol | 1.3.1.13 | Serratia_fonticola_GS2__.RAST.CDS.1801 | -
L-Tyrosine Carboxy-Lyase | H+ + L-tyrosine => CO2 + Tyramine | cytosol | 4.1.1.25, 4.1.1.28 | Serratia_fonticola_GS2__.RAST.CDS.4180 | -
Tyramine:Oxygen Oxidoreductase (Deaminating) (Flavin-Containing) (Cytosol) | H2O + O2 + Tyramine => (4-hydroxyphenyl)acetaldehyde + Hydrogen peroxide + Ammonium | cytosol | 1.4.3.21, 1.4.3.4, 1.4.9.2, 1.4.99.4 | Serratia_fonticola_GS2__.RAST.CDS.1938 | -

Genes: Serratia_fonticola_GS2__.RAST.CDS.1389, Serratia_fonticola_GS2__.RAST.CDS.1388, Serratia_fonticola_GS2__.RAST.CDS.1387, Serratia_fonticola_GS2__.RAST.CDS.1391, Serratia_fonticola_GS2__.RAST.CDS.1393, Serratia_fonticola_GS2__.RAST.CDS.1390, Serratia_fonticola_GS2__.RAST.CDS.1392, Serratia_fonticola_GS2__.RAST.CDS.1801, Serratia_fonticola_GS2__.RAST.CDS.4180, Serratia_fonticola_GS2__.RAST.CDS.1938, Serratia_fonticola_GS2__.RAST.CDS.2757, Serratia_fonticola_GS2__.RAST.CDS.2418, Serratia_fonticola_GS2__.RAST.CDS.4582, Serratia_fonticola_GS2__.RAST.CDS.153, Serratia_fonticola_GS2__.RAST.CDS.5799, Serratia_fonticola_GS2__.RAST.CDS.2637

Subsystem: Tyrosine metabolism